Organism: Roseibium alexandrii DFL-11. Proteins placed by automatic annotation (unreviewed entries).

Sub-pathway: iminoaspartate from L-aspartate (oxidase route)
Step 1 of 1: L-aspartate oxidase (EC 1.4.3.16). Genes: SADFL11_3871 (A0A5E8H3P1)
  L-aspartate + O2 = iminosuccinate + H2O2 [RHEA:25876]

Sub-pathway: quinolinate from L-kynurenine
Step 2 of 3: kynureninase (EC 3.7.1.3). Genes: kynU (SADFL11_5122, A0A5E8H6K5)
  3-hydroxy-L-kynurenine + H2O = 3-hydroxyanthranilate + L-alanine + H(+) [RHEA:25143]
  L-kynurenine + H2O = anthranilate + L-alanine + H(+) [RHEA:16813]

Sub-pathway: quinolinate from iminoaspartate
Step 1 of 1: quinolinate synthase (EC 2.5.1.72). Genes: nadA (SADFL11_1745, A0A5E8GY70)
  iminosuccinate + dihydroxyacetone phosphate = quinolinate + phosphate + 2 H2O + H(+) [RHEA:25888]

Sub-pathway: nicotinate D-ribonucleotide from quinolinate
Step 1 of 1: nicotinate-nucleotide diphosphorylase (carboxylating) (EC 2.4.2.19). Genes: SADFL11_1275 (A0A5E8GY79)
  nicotinate beta-D-ribonucleotide + CO2 + diphosphate = quinolinate + 5-phospho-alpha-D-ribose 1-diphosphate + 2 H(+) [RHEA:12733]

Sub-pathway: deamido-NAD(+) from nicotinate D-ribonucleotide
Step 1 of 1: nicotinate-nucleotide adenylyltransferase (EC 2.7.7.18). Genes: nadD (SADFL11_2456, A0A5E8GZX7)
  nicotinate beta-D-ribonucleotide + ATP + H(+) = deamido-NAD(+) + diphosphate [RHEA:22860]

Sub-pathway: NAD(+) from deamido-NAD(+) (L-Gln route)
Step 1 of 1: NAD(+) synthase (glutamine-hydrolyzing) (EC 6.3.5.1). Genes: nadE (SADFL11_3479, A0A5E8H2X2)
  deamido-NAD(+) + L-glutamine + ATP + H2O = L-glutamate + AMP + diphosphate + NAD(+) + H(+) [RHEA:24384]

Pathway: NAD(+) biosynthesis (cofactor biosynthesis) in Roseibium alexandrii DFL-11.
